Path2Models BMID000000141781: Isoquinoline alkaloid biosynthesis
Organism: Burkholderia sp. (strain CCGE1002)
2 reactions and 7 genes.
The model assigns no subsystems; reactions are grouped by the KEGG pathway of their KEGG reaction, so a group may be only a fragment of its pathway. Arrows are two-way because the pipeline did not curate directions.

1. L-tyrosine:2-oxoglutarate aminotransferase (MNXR32524_i), EC 2.6.1.1, 2.6.1.5, 2.6.1.57, 2.6.1.9
   2-oxoglutarate + L-tyrosine zwitterion <-> 3-(4-hydroxyphenyl)pyruvate + L-glutamate  (intracellular)
   Genes: BC1002_0307 or BC1002_2235 or BC1002_2817 or BC1002_1012 or BC1002_3968 or BC1002_6707 or MetaCyc_GJ7J_6801_MONOMER

2. L-Tyrosine:oxygen oxidoreductase (deaminating) (MNXR14134_i), EC 1.4.3.2
   H(+) + H2O + dioxygen + L-tyrosine zwitterion <-> H(+) + NH4(+) + 3-(4-hydroxyphenyl)pyruvate + hydrogen peroxide  (intracellular)
   Genes: BC1002_0307 or BC1002_1012 or BC1002_2235 or BC1002_2817 or BC1002_3968 or BC1002_6707

Genes: BC1002_0307, BC1002_2235, BC1002_2817, BC1002_1012, BC1002_3968, BC1002_6707, MetaCyc_GJ7J_6801_MONOMER